A KEGG organism pathway
Organism: Oryzias latipes (Japanese medaka) (Eukaryotes > Animals > Fishes > other Teleostei)
Genes are placed on KEGG's reference pathway by orthology. The organism may not use every step.

Interactions and regulation (reference wiring, genes placed by orthology):
Key: -> activation, -| inhibition, => induced expression, =| repressed expression, --- binding, -+- dissociation, ..> indirect effect, -/- lost interaction, ... state change.
3',5'-Cyclic AMP -> rapgef2b; prkacaa group (prkacaa, prkacbb, prkacba, 101160964 [PKA])
rapgef2b -> hrasa group (hrasa, kras, rras2, rras, mrasa, zgc:55558)
hrasa group -> braf; raf1a; araf
araf -> map2k1; map2k2a (phosphorylation)
map2k2a phosphorylates mapk3/mapk1
mapk3/mapk1 --- lamtor3
mapk3/mapk1 phosphorylates mapta, stmn1a/101174071 [STMN1], pla2g4ab/pla2g4c, mknk1/mknk2b, rps6kal group (rps6kal, rps6ka1, rps6ka3b, 101163402 [RPS6KA]), elk1, elk4 and the complex of myca/c-myc17 + max/101169155 [MAX]
lamtor3 --- map2k1; map2k2a
map2k1 phosphorylates mapk3/mapk1
rps6kal group phosphorylates atf4a/atf4b
mknk1/mknk2b phosphorylates atf4a/atf4b
raf1a phosphorylates map2k1 and map2k2a
braf phosphorylates map2k1 and map2k2a
prkacaa group phosphorylates rap1aa/101167529 [RAP1A]/101172864 [RAP1B]
rap1aa/101167529 [RAP1A]/101172864 [RAP1B] -> braf
Diacylglycerol -> prkcab group (prkcab, prkcaa, prkcbb, prkcg, 101161464 [PRKCB]); prkacaa group
prkcab group phosphorylates hrasa group and raf1a
cacna1ab group (cacna1ab, cacna1aa, cacna1bb, cacna1ba, cacna1c, cacna1db, cacna1da, cacna1ea, cacna1eb, cacna1fa, cacna1fb, cacna1ha, cacna1ia, cacna1ib, cacna2d1a, cacna2d1, cacna2d2b, cacna2d2a, cacna2d3a, cacna2d4a, cacnb1, cacnb2a, cacnb3b, cacnb3a, cacnb4.1, cacnb4a, cacng1a, cacng2b, cacng2a, cacng3b, cacng4, cacng5a, cacng5b, cacng6b, cacng7b, cacng8b, 101170269 [CACNA1S], 101160313 [CACNA1S], 101158014 [CACNA2D3], 101171407 [CACNA2D4], 101163462 [CACNB4], 101167711 [CACNG1], 101161218 [CACNG3], 101167457 [CACNG4], 101163670 [CACNG6], 101173155 [CACNG7], 101163260 [CACNG8]) is linked to rasgrf1 group (rasgrf1, rasgrf2a, rasgrf2b, 101154767 [RASGRF1]) and rasgrp1 group (rasgrp1, rasgrp4, rasgrp2, rasgrp3, 101172059 [RASGRP3]) via Calcium cation
rasgrp1 group -> hrasa group
rasgrf1 group -> hrasa group
egf group (egf, tgfa, fgf1, fgf1a, fgf20b, fgf20a, fgf4, fgf3, fgf18a, fgf6, fgf10b, fgf16, fgf8b, fgf8a, fgf5, fgf22, fgf7, fgf19, fgf21, fgf23, ngfb, ngfa, bdnf, ntf3, ins, igf1, igf2b, pdgfab, pdgfba, pdgfc, pdgfd, kitlga, vegfba, vegfab, pgfb, vegfc, hgfb, angpt4, angpt1, angpt2b, angpt2a, efna2b, efna5b, efna3a, efna1a, efna4, efna1b, efna2a, efna3b, gdnfa, pspn, 101166137 [EREG], 101161850 [FGF], 101158272 [FGF23], 101172253 [INS], 105354483 [IGF1], 101171139 [PDGFA], 105357082 [KITLG], 101168772 [VEGFC_D], 101156453 [HGF], 101159120 [EFNA], 101173472 [GDNF], 105356296 [NRTN], 101162318 [ARTN]) -> egfra group (egfra, erbb2, erbb3a, erbb3b, erbb4b, fgfr1a, fgfr1b, fgfr2, fgfr3, fgfr4, ngfra, nradd, ngfrb, ntrk1, ntrk2b, ntrk2a, insra, igf1ra, pdgfra, pdgfrb, csf1rb, csf1ra, kita, kitb, flt3, kdrl, flt1, flt4, kdr, met, epha2a, epha2b, ret, 101169984 [EGFR], si:ch73-383l1.1, si:ch211-167j9.5, 101168764 [INSR], 101163560 [IGF1R], 101156428 [PDGFRB], 110013400 [FLT3])
gna12a/gng12a/110015484 [GNG12] -> rasa2
rasa2 -| hrasa group
sos2/sos1 --- grb2b
sos2/sos1 -> hrasa group
grb2b --- egfra group
nf1a -| hrasa group
rasa1a -| hrasa group
ptprr group (ptprr, ptpn5, ptpn7, dusp3a, 101172819 [DUSP3]) -| mapk3/mapk1 (dephosphorylation)
dusp1 group (dusp1, dusp8a, dusp2, dusp16, dusp4, dusp5, dusp7, dusp6, dusp10, si:ch211-195b15.8, 101175078 [DUSP2S]) -| mapk3/mapk1 (dephosphorylation)
hspa1b group (hspa1b, hsc70, hspa8, hspa8b, 111947723 [HSPA1_6_8], 101169944 [HSPA1_6_8], 111947725 [HSPA1_6_8], 101169455 [HSPA1_6_8]) -| mapk9 group (mapk9, mapk10, mapk8a, mapk8b)
mapk9 group --- mapk8ip3; crk/crkl/110016423 [CRK]
mapk9 group phosphorylates jun group (jun, june, fosab, fosaa, 101167759 [FOS]), jund, elk1 and tp53
mapk9 group -| nfatc1; nfatc3a/101172896 [NFATC3] (phosphorylation)
ppp3ccb group (ppp3ccb, ppp3ca, ppp3cca, ppp3r1b, ppp3r1, 101162612 [PPP3C], 101169815 [PPP3C]) dephosphorylates nfatc1 and nfatc3a/101172896 [NFATC3]
the complex of srfb/105358811 [SRF] + elk4 + elk1 => fosab/fosaa/101167759 [FOS]
srfb/105358811 [SRF] --- elk1; elk4
rac1b group (rac1b, cdc42, cdc42l, rac2, rac3b, 101175028 [RAC1], 101158699 [RAC1], 101164658 [CDC42], 101164400 [CDC42]) -> pak1/pak2b/101169249 [PAK2]
pak1/pak2b/101169249 [PAK2] phosphorylates map3k2/map3k3/map3k22
map3k9/map3k10/map3k21 phosphorylates map2k7
map2k7 --- mapk8ip3
map2k7 phosphorylates mapk9 group
map3k8 phosphorylates map3k14a/map3k14b, ikbkb group (ikbkb, ikbkg, 101171857 [IKBKA], 101159621 [IKBKA]), map2k1 and map2k2a
ikbkb group ..> nfkb1 group (nfkb1, nfkb2, rela, relb)
map3k14a/map3k14b ..> nfkb1 group
map3k14a/map3k14b phosphorylates ikbkb group
ppm1na/ppm1nb/ppm1aa -| map2k6/101170843 [MAP2K6]; map2k7; map2k4a/map2k4b (dephosphorylation)
map2k4a/map2k4b --- mapk8ip3; crk/crkl/110016423 [CRK]; flna; arrb1/arrb2
map2k4a/map2k4b phosphorylates mapk9 group
map2k6/101170843 [MAP2K6] phosphorylates mapk13 group (mapk13, mapk14a, mapk12a, mapk14b, mapk11, mapk12b, zgc:171775)
mapk13 group phosphorylates atf2, elk1, tp53, elk4, ddit3, max/101169155 [MAX], mef2cb/mef2ca, mapkapk5, mapkapk2a/mapkapk3/101156158 [MAPKAPK3], rps6ka5/rps6ka4 and cdc25b
rps6ka5/rps6ka4 phosphorylates atf4a/atf4b
mapkapk2a/mapkapk3/101156158 [MAPKAPK3] phosphorylates 101166150 [HSPB1] and atf4a/atf4b
mapkapk5 phosphorylates 101166150 [HSPB1]
mapk8ip1a/mapk8ip1b/mapk8ip2 --- mapk9 group; map2k7; 101166009 [MAP3K11]
101166009 [MAP3K11] --- mapk8ip3
101166009 [MAP3K11] phosphorylates map2k7
dusp8a group (dusp8a, dusp2, dusp16, dusp4, dusp5, dusp7, dusp10, si:ch211-195b15.8, 101175078 [DUSP2S]) -| mapk9 group; mapk13 group (dephosphorylation)
mecom -| mapk9 group
101172593 [TNF] -> tnfrsf1a/si:ch211-112c15.8
tnfrsf1a/si:ch211-112c15.8 is linked to tradd (relation type not given)
tradd -> traf2b/101155367 [TRAF2]/101167626 [TRAF2]
tradd -> casp3/casp3a (indirect effect)
casp3/casp3a -> stk3/101175466 [STK4]; pak1/pak2b/101169249 [PAK2]
traf2b/101155367 [TRAF2]/101167626 [TRAF2] -> map4k2; map3k5/si:ch211-1i11.3; tab1
tab1 -> map3k7/105356874 [MAP3K7]
map3k7/105356874 [MAP3K7] phosphorylates map3k14a/map3k14b, ikbkb group, map2k6/101170843 [MAP2K6] and nlk2/nlk1
map3k5/si:ch211-1i11.3 phosphorylates map2k6/101170843 [MAP2K6]
101169209 [IL1B] -> il1rap/101157257 [IL1R1]
il1rap/101157257 [IL1R1] -> myd88
myd88 -> irak1/irak4
irak1/irak4 -> traf6 (indirect effect)
traf6 --- tab1
faslg/cd40lg -> fas
fas -> daxx
daxx -> map3k5/si:ch211-1i11.3
tgfb1a group (tgfb1a, tgfb5, tgfb3, 101155815 [TGFB3]) -> tgfbr2a/tgfbr2l
tgfbr2a/tgfbr2l -> daxx
map3k12/map3k13/101160549 [MAP3K12] phosphorylates map2k7
map3k20a/101168074 [ZAK] phosphorylates map2k7
akt3b group (akt3b, akt3a, akt1, akt2, 101174851 [AKT]) -| map3k5/si:ch211-1i11.3; map2k4a/map2k4b (phosphorylation)
ptprr group -| mapk9 group; mapk13 group (dephosphorylation)
gadd45aa group (gadd45aa, gadd45b, gadd45ga, gadd45gb.1, 101155619 [GADD45], 101163042 [GADD45], 111946817 [GADD45]) -> map3k4
map3k4 -> map2k6/101170843 [MAP2K6] (phosphorylation)
tab2 --- traf6
tab2 -> map3k7/105356874 [MAP3K7]
ecsit --- traf6
taok2b group (taok2b, taok3a, taok1a, taok2a, taok3b, 101163990 [TAO]) -> map2k6/101170843 [MAP2K6] (phosphorylation)
ppm1bb/ppm1ba -| map3k7/105356874 [MAP3K7] (dephosphorylation)
ppp5c -| map3k5/si:ch211-1i11.3 (dephosphorylation)
map2k5 phosphorylates mapk7
mapk7 phosphorylates nr4a1/101165550 [NR4A1]

Genes:
cacna1ab (105357443): voltage-dependent P/Q-type calcium channel subunit alpha-1A isoform X3 [K04344]
cacna1aa (101170273): voltage-dependent P/Q-type calcium channel subunit alpha-1A isoform X1 [K04344]
cacna1bb (101167885): voltage-dependent N-type calcium channel subunit alpha-1B isoform X1 [K04849]
cacna1ba (101157063): voltage-dependent N-type calcium channel subunit alpha-1B isoform X1 [K04849]
cacna1c (101173517): voltage-dependent L-type calcium channel subunit alpha-1C isoform X3 [K04850]
cacna1db (101171831): voltage-dependent L-type calcium channel subunit alpha-1D isoform X1 [K04851]
cacna1da (101157531): voltage-dependent L-type calcium channel subunit alpha-1D isoform X1 [K04851]
cacna1ea (101163316): voltage-dependent R-type calcium channel subunit alpha-1E isoform X1 [K04852]
cacna1eb (101173258): voltage-dependent R-type calcium channel subunit alpha-1E isoform X1 [K04852]
cacna1fa (101171913): voltage-dependent L-type calcium channel subunit alpha-1D [K04853]
cacna1fb (101171727): voltage-dependent L-type calcium channel subunit alpha-1D-like isoform X1 [K04853]
cacna1ha (101161560): voltage-dependent T-type calcium channel subunit alpha-1H isoform X1 [K04855]
cacna1ia (101169039): voltage-dependent T-type calcium channel subunit alpha-1I [K04856]
cacna1ib (110013491): voltage-dependent T-type calcium channel subunit alpha-1I-like [K04856]
101170269: dihydropyridine-sensitive L-type skeletal muscle calcium channel subunit alpha-1 isoform X2 [K04857]
101160313: dihydropyridine-sensitive L-type skeletal muscle calcium channel subunit alpha-1-like [K04857]
cacna2d1a (101156213): voltage-dependent calcium channel subunit alpha-2/delta-1 isoform X1 [K04858]
cacna2d1 (101164397): voltage-dependent calcium channel subunit alpha-2/delta-1 isoform X1 [K04858]
cacna2d2b (101156079): voltage-dependent calcium channel subunit alpha-2/delta-2 [K04859]
cacna2d2a (101155679): voltage-dependent calcium channel subunit alpha-2/delta-2 isoform X1 [K04859]
101158014: voltage-dependent calcium channel subunit alpha-2/delta-3 [K04860]
cacna2d3a (101159822): voltage-dependent calcium channel subunit alpha-2/delta-3 isoform X1 [K04860]
101171407: voltage-dependent calcium channel subunit alpha-2/delta-4 isoform X1 [K04861]
cacna2d4a (101173028): voltage-dependent calcium channel subunit alpha-2/delta-4-like [K04861]
cacnb1 (101157217): voltage-dependent L-type calcium channel subunit beta-1 isoform X5 [K04862]
cacnb2a (101161015): voltage-dependent L-type calcium channel subunit beta-2 [K04863]
cacnb3b (101164307): voltage-dependent L-type calcium channel subunit beta-4 [K04864]
cacnb3a (101157698): voltage-dependent L-type calcium channel subunit beta-3 isoform X1 [K04864]
cacnb4.1 (100192310): calcium channel, voltage-dependent, beta 4 subunit [K04865]
cacnb4a (101158981): voltage-dependent L-type calcium channel subunit beta-4 isoform X1 [K04865]
101163462: voltage-dependent L-type calcium channel subunit beta-4-like isoform X1 [K04865]
cacng1a (101160714): voltage-dependent calcium channel gamma-1 subunit [K04866]
101167711: voltage-dependent calcium channel gamma-1 subunit-like [K04866]
cacng2b (101174247): voltage-dependent calcium channel gamma-2 subunit [K04867]
cacng2a (101166629): voltage-dependent calcium channel gamma-2 subunit [K04867]
101161218: voltage-dependent calcium channel gamma-3 subunit-like [K04868]
cacng3b (101161488): voltage-dependent calcium channel gamma-3 subunit [K04868]
101167457: voltage-dependent calcium channel gamma-4 subunit [K04869]
cacng4 (101171469): voltage-dependent calcium channel gamma-4 subunit [K04869]
cacng5a (101167428): voltage-dependent calcium channel gamma-5 subunit [K04870]
cacng5b (101159506): voltage-dependent calcium channel gamma-5 subunit [K04870]
101163670: voltage-dependent calcium channel gamma-6 subunit [K04871]
cacng6b (101165420): voltage-dependent calcium channel gamma-6 subunit-like [K04871]
101173155: voltage-dependent calcium channel gamma-7 subunit [K04872]
cacng7b (101164920): voltage-dependent calcium channel gamma-7 subunit isoform X2 [K04872]
101163260: voltage-dependent calcium channel gamma-4 subunit [K04873]
cacng8b (101165174): voltage-dependent calcium channel gamma-4 subunit-like [K04873]
101160964: cAMP-dependent protein kinase catalytic subunit alpha isoform X1 [K04345; EC 2.7.11.11]
prkacaa (101163742): cAMP-dependent protein kinase catalytic subunit alpha isoform X3 [K04345; EC 2.7.11.11]
prkacbb (101170876): cAMP-dependent protein kinase catalytic subunit beta isoform X2 [K04345; EC 2.7.11.11]
prkacba (101160305): cAMP-dependent protein kinase catalytic subunit beta isoform X3 [K04345; EC 2.7.11.11]
prkcab (101159746): protein kinase C alpha type isoform X2 [K02677; EC 2.7.11.13]
prkcaa (101160465): protein kinase C alpha type isoform X1 [K02677; EC 2.7.11.13]
prkcbb (105353642): protein kinase C beta type isoform X1 [K19662; EC 2.7.11.13]
101161464: protein kinase C beta type isoform X1 [K19662; EC 2.7.11.13]
prkcg (101164921): protein kinase C alpha type [K19663; EC 2.7.11.13]
gna12a (101166935): guanine nucleotide-binding protein subunit alpha-12 [K04346]
110015484: guanine nucleotide-binding protein G(I)/G(S)/G(O) subunit gamma-12-like [K04347]
gng12a (101161831): guanine nucleotide-binding protein G(I)/G(S)/G(O) subunit gamma-12 isoform X2 [K04347]
ppp3ccb (101156706): serine/threonine-protein phosphatase 2B catalytic subunit gamma isoform isoform X1 [K04348; EC 3.1.3.16]
101162612: serine/threonine-protein phosphatase 2B catalytic subunit alpha isoform isoform X1 [K04348; EC 3.1.3.16]
ppp3ca (101168142): serine/threonine-protein phosphatase 2B catalytic subunit alpha isoform isoform X1 [K04348; EC 3.1.3.16]
ppp3cca (101172250): serine/threonine-protein phosphatase 2B catalytic subunit gamma isoform isoform X1 [K04348; EC 3.1.3.16]
101169815: serine/threonine-protein phosphatase 2B catalytic subunit alpha isoform isoform X1 [K04348; EC 3.1.3.16]
ppp3r1b (101168674): calcineurin subunit B type 1-like [K06268]
ppp3r1 (101161991): calcineurin subunit B type 1 [K06268]
rasgrf1 (101158694): ras-specific guanine nucleotide-releasing factor 1 [K04349]
101154767: ras-specific guanine nucleotide-releasing factor 1 isoform X1 [K04349]
rasgrf2a (101157792): ras-specific guanine nucleotide-releasing factor 2 isoform X1 [K12326]
rasgrf2b (101156500): ras-specific guanine nucleotide-releasing factor 2 isoform X1 [K12326]
rasgrp1 (101169327): RAS guanyl-releasing protein 1 [K04350]
rasgrp4 (101159840): RAS guanyl-releasing protein 1 isoform X1 [K04350]
rasgrp2 (101160849): RAS guanyl-releasing protein 2 isoform X1 [K12361]
101172059: ras guanyl-releasing protein 3-like [K12362]
rasgrp3 (105353619): ras guanyl-releasing protein 3 isoform X1 [K12362]
rapgef2b (101158677): rap guanine nucleotide exchange factor 2 isoform X1 [K08018]
nf1a (101162776): neurofibromin isoform X1 [K08052]
rasa1a (101165895): ras GTPase-activating protein 1 [K04352]
rasa2 (101167470): ras GTPase-activating protein 2 [K08053]
101167529: ras-related protein Rap-1A [K04353]
rap1aa (101171247): ras-related protein O-Krev [K04353]
101172864: ras-related protein Rap-1b [K07836]
egf (101167023): pro-epidermal growth factor [K04357]
tgfa (101166855): uncharacterized protein LOC101166855 [K08774]
101166137: proepiregulin [K09784]
fgf1 (101168387): fibroblast growth factor 1 isoform X5 [K18496]
fgf1a (101161650): putative fibroblast growth factor 1 [K18496]
fgf20b (100049318): fibroblast growth factor 20a [K04358]
fgf20a (100049319): fibroblast growth factor 20b [K04358]
fgf4 (101169181): fibroblast growth factor 4 [K04358]
fgf3 (101174814): fibroblast growth factor 3 isoform X1 [K04358]
fgf18a (101173793): fibroblast growth factor 18 isoform X3 [K04358]
fgf6 (101174421): fibroblast growth factor 6 [K04358]
fgf10b (101174269): fibroblast growth factor 10 [K04358]
fgf16 (101167802): fibroblast growth factor 16 isoform X1 [K04358]
fgf8b (101174326): fibroblast growth factor 8b-like [K04358]
fgf8a (100125457): fibroblast growth factor 8 isoform X2 [K04358]
fgf5 (101159024): fibroblast growth factor 5 [K04358]
fgf22 (101162992): fibroblast growth factor 22 [K04358]
101161850: fibroblast growth factor 6 [K04358]
fgf7 (101171313): fibroblast growth factor 7 [K04358]
fgf19 (101168929): fibroblast growth factor 19 [K22603]
fgf21 (111946374): fibroblast growth factor 21-like [K22429]
101158272: uncharacterized protein LOC101158272 [K22428]
fgf23 (101175208): fibroblast growth factor 23 isoform X1 [K22428]
ngfb (101164147): nerve growth factor-like [K02582]
ngfa (101157368): nerve growth factor [K02582]
bdnf (101167940): brain-derived neurotrophic factor isoform X2 [K04355]
ntf3 (101173352): neurotrophin-3 isoform X1 [K04356]
ins (100125446): insulin [K04526]
101172253: insulin-like [K04526]
105354483: insulin-like growth factor I [K05459]
igf1 (101168167): insulin-like growth factor I isoform X1 [K05459]
igf2b (101172047): insulin-like growth factor II [K13769]
pdgfab (101156252): platelet-derived growth factor subunit A [K04359]
101171139: platelet-derived growth factor subunit A-like [K04359]
pdgfba (101162100): platelet-derived growth factor subunit B [K17386]
pdgfc (101159654): platelet-derived growth factor C [K05450]
pdgfd (101163754): platelet-derived growth factor D isoform X1 [K05450]
kitlga (101175300): kit ligand [K05461]
105357082: uncharacterized protein LOC105357082 [K05461]
vegfba (105354863): vascular endothelial growth factor B isoform X1 [K05448]
vegfab (100125510): vascular endothelial growth factor A isoform X2 [K05448]
pgfb (101161449): placenta growth factor [K16859]
101168772: vascular endothelial growth factor C [K05449]
vegfc (100125534): vascular endothelial growth factor C precursor [K05449]
hgfb (101167035): hepatocyte growth factor [K05460]
101156453: hepatocyte growth factor [K05460]
angpt4 (101171463): angiopoietin-1 isoform X1 [K05465]
angpt1 (101170856): angiopoietin-1 [K05465]
angpt2b (101154790): angiopoietin-2 [K05466]
angpt2a (101168484): angiopoietin-2 [K05466]
efna2b (101155840): ephrin-A2 [K05462]
efna5b (101164066): ephrin-A5 isoform X1 [K05462]
efna3a (101160423): ephrin-A3 [K05462]
efna1a (111948169): ephrin-A1-like isoform X1 [K05462]
101159120: ephrin-A5b [K05462]
efna4 (101174773): ephrin-A4 [K05462]
efna1b (101169993): ephrin-A1 [K05462]
efna2a (101175360): ephrin-A2 isoform X1 [K05462]
efna3b (101175022): ephrin-A3 [K05462]
101173472: glial cell line-derived neurotrophic factor [K05452]
gdnfa (101164238): glial cell line-derived neurotrophic factor isoform X1 [K05452]
105356296: neurturin [K25414]
101162318: artemin [K25415]
pspn (101170641): persephin [K25416]
egfra (101159776): epidermal growth factor receptor [K04361; EC 2.7.10.1]
101169984: melanoma receptor tyrosine-protein kinase [K04361; EC 2.7.10.1]
erbb2 (101174230): receptor tyrosine-protein kinase erbB-2 isoform X1 [K05083; EC 2.7.10.1]
erbb3a (101172402): receptor tyrosine-protein kinase erbB-3 [K05084; EC 2.7.10.1]
erbb3b (101172978): receptor tyrosine-protein kinase erbB-3 isoform X1 [K05084; EC 2.7.10.1]
si:ch73-383l1.1 (101165379): receptor tyrosine-protein kinase erbB-4 isoform X1 [K05085; EC 2.7.10.1]
erbb4b (101165111): receptor tyrosine-protein kinase erbB-4 [K05085; EC 2.7.10.1]
fgfr1a (100125448): fibroblast growth factor receptor 1 precursor [K04362; EC 2.7.10.1]
fgfr1b (101155126): fibroblast growth factor receptor 1-A [K04362; EC 2.7.10.1]
fgfr2 (100049483): fibroblast growth factor receptor 2 isoform X2 [K05093; EC 2.7.10.1]
si:ch211-167j9.5 (101174210): fibroblast growth factor receptor homolog 1 isoform X1 [K05093; EC 2.7.10.1]
fgfr3 (100049424): fibroblast growth factor receptor 3 isoform X3 [K05094; EC 2.7.10.1]
fgfr4 (100049521): fibroblast growth factor receptor 4 isoform X1 [K05095; EC 2.7.10.1]
ngfra (101170271): tumor necrosis factor receptor superfamily member 16 [K02583]
nradd (101163518): tumor necrosis factor receptor superfamily member 16 [K02583]
ngfrb (101166088): tumor necrosis factor receptor superfamily member 16 [K02583]
ntrk1 (101164184): high affinity nerve growth factor receptor [K03176; EC 2.7.10.1]
ntrk2b (101159930): BDNF/NT-3 growth factors receptor isoform X1 [K04360; EC 2.7.10.1]
ntrk2a (101172248): BDNF/NT-3 growth factors receptor isoform X1 [K04360; EC 2.7.10.1]
insra (101166254): insulin receptor [K04527; EC 2.7.10.1]
101168764: insulin receptor isoform X1 [K04527; EC 2.7.10.1]
igf1ra (101173298): insulin-like growth factor 1 receptor [K05087; EC 2.7.10.1]
101163560: insulin-like growth factor 1 receptor isoform X1 [K05087; EC 2.7.10.1]
pdgfra (100049280): platelet-derived growth factor receptor alpha [K04363; EC 2.7.10.1]
101156428: platelet-derived growth factor receptor beta [K05089; EC 2.7.10.1]
pdgfrb (101155039): platelet-derived growth factor receptor beta isoform X1 [K05089; EC 2.7.10.1]
csf1rb (111948643): macrophage colony-stimulating factor 1 receptor 2-like [K05090; EC 2.7.10.1]
csf1ra (101157786): macrophage colony-stimulating factor 1 receptor 1 isoform X1 [K05090; EC 2.7.10.1]
kita (101161964): mast/stem cell growth factor receptor Kit isoform X4 [K05091; EC 2.7.10.1]
kitb (101164953): mast/stem cell growth factor receptor kita [K05091; EC 2.7.10.1]
flt3 (101173420): receptor-type tyrosine-protein kinase FLT3 [K05092; EC 2.7.10.1]
110013400: receptor-type tyrosine-protein kinase FLT3-like isoform X1 [K05092; EC 2.7.10.1]
kdrl (100049480): vascular endothelial growth factor receptor kdr-like isoform X1 [K05096; EC 2.7.10.1]
flt1 (101172940): vascular endothelial growth factor receptor 1 isoform X1 [K05096; EC 2.7.10.1]
flt4 (100335137): vascular endothelial growth factor receptor 3 [K05097; EC 2.7.10.1]
kdr (101162439): vascular endothelial growth factor receptor 2 isoform X1 [K05098; EC 2.7.10.1]
met (101174570): hepatocyte growth factor receptor [K05099; EC 2.7.10.1]
epha2a (101154942): ephrin type-A receptor 2 isoform X1 [K05103; EC 2.7.10.1]
epha2b (101158510): ephrin type-A receptor 2 [K05103; EC 2.7.10.1]
ret (101156037): proto-oncogene tyrosine-protein kinase receptor Ret [K05126; EC 2.7.10.1]
grb2b (101160816): growth factor receptor-bound protein 2 isoform X1 [K04364]
sos2 (101168334): son of sevenless homolog 2 isoform X1 [K03099]
sos1 (101166461): son of sevenless homolog 1 isoform X1 [K03099]
hrasa (101165278): GTPase HRas [K02833]
kras (100049322): GTPase KRas [K07827]
zgc:55558 (101154954): GTPase HRas [K07827]
rras2 (101162668): ras-related protein R-Ras2 [K07830]
rras (101174431): ras-related protein R-Ras [K07830]
mrasa (101159234): ras-related protein M-Ras [K07831]
araf (101159594): serine/threonine-protein kinase A-Raf [K08845; EC 2.7.11.1]
braf (101155814): serine/threonine-protein kinase B-raf [K04365; EC 2.7.11.1]
raf1a (101173784): RAF proto-oncogene serine/threonine-protein kinase isoform X1 [K04366; EC 2.7.11.1]
map2k1 (101162677): dual specificity mitogen-activated protein kinase kinase 1 [K04368; EC 2.7.12.2]
map2k2a (101173453): dual specificity mitogen-activated protein kinase kinase 2 [K04369; EC 2.7.12.2]
lamtor3 (101169004): ragulator complex protein LAMTOR3 isoform X2 [K04370]
mapk3 (101159747): mitogen-activated protein kinase 1 [K04371; EC 2.7.11.24]
mapk1 (101162905): mitogen-activated protein kinase 1 [K04371; EC 2.7.11.24]
mknk1 (101154939): MAP kinase-interacting serine/threonine-protein kinase 1 isoform X1 [K04372; EC 2.7.11.1]
mknk2b (101172484): MAP kinase-interacting serine/threonine-protein kinase 2 [K04372; EC 2.7.11.1]
rps6kal (101168378): ribosomal protein S6 kinase alpha-6 [K04373; EC 2.7.11.1]
rps6ka1 (101169648): ribosomal protein S6 kinase alpha-1 isoform X2 [K04373; EC 2.7.11.1]
101163402: ribosomal protein S6 kinase alpha-2-like isoform X1 [K04373; EC 2.7.11.1]
rps6ka3b (101165012): ribosomal protein S6 kinase alpha-3 isoform X1 [K04373; EC 2.7.11.1]
atf4a (101172388): cyclic AMP-dependent transcription factor ATF-4 [K04374]
atf4b (101168714): cyclic AMP-dependent transcription factor ATF-4-like [K04374]
elk1 (101165887): ETS domain-containing protein Elk-1 [K04375]
elk4 (101171074): ETS domain-containing protein Elk-4 [K04376]
myca (101164933): myc proto-oncogene protein [K04377]
c-myc17 (101171524): uncharacterized protein LOC101171524 [K04377]
srfb (101171772): serum response factor isoform X1 [K04378]
105358811: serum response factor-like isoform X1 [K04378]
fosab (100820712): c-fos protein [K04379]
101167759: proto-oncogene c-Fos [K04379]
fosaa (101165186): proto-oncogene c-Fos isoform X1 [K04379]
mapta (101160113): microtubule-associated protein tau isoform X1 [K04380]
stmn1a (111948201): stathmin-like [K04381]
101174071: stathmin [K04381]
pla2g4ab (101172400): cytosolic phospholipase A2 [K16342; EC 3.1.1.4]
pla2g4c (101156151): cytosolic phospholipase A2 gamma isoform X2 [K16342; EC 3.1.1.4]
101172593: tumor necrosis factor-like [K03156]
101169209: interleukin-1 beta [K04519]
tgfb1a (101157631): transforming growth factor beta-1 [K13375]
tgfb5 (101155037): transforming growth factor beta-2 [K13376]
tgfb3 (101165927): transforming growth factor beta-3 [K13377]
101155815: transforming growth factor beta-3 [K13377]
tnfrsf1a (105355952): tumor necrosis factor receptor superfamily member 1A [K03158]
si:ch211-112c15.8 (105354417): tumor necrosis factor receptor superfamily member 1A [K03158]
101157257: interleukin-1 receptor type 1 [K04386]
il1rap (101168842): interleukin-1 receptor accessory protein isoform X1 [K04723]
tgfbr2a (101170689): TGF-beta receptor type-2 [K04388; EC 2.7.11.30]
tgfbr2l (101174785): TGF-beta receptor type-2 [K04388; EC 2.7.11.30]
faslg (101159737): tumor necrosis factor ligand superfamily member 6 [K04389]
cd40lg (101167049): tumor necrosis factor ligand superfamily member 6-like [K04389]
fas (101172757): tumor necrosis factor receptor superfamily member 6 [K04390]
rac1b (101159016): ras-related C3 botulinum toxin substrate 1 [K04392]
101175028: ras-related C3 botulinum toxin substrate 1 [K04392]
101158699: ras-related C3 botulinum toxin substrate 1 isoform X2 [K04392]
rac2 (101163549): ras-related C3 botulinum toxin substrate 2 [K07860]
rac3b (105354522): ras-related C3 botulinum toxin substrate 3 [K07861]
101164658: cell division control protein 42 homolog [K04393]
101164400: cell division control protein 42 homolog isoform X1 [K04393]
cdc42 (101172972): cell division control protein 42 homolog isoform X1 [K04393]
cdc42l (101174454): cell division control protein 42 homolog [K04393]
tradd (101165962): tumor necrosis factor receptor type 1-associated DEATH domain protein [K03171]
casp3 (100049215): caspase-3 [K02187; EC 3.4.22.56]
casp3a (100049265): caspase 3B [K02187; EC 3.4.22.56]
traf2b (101159764): TNF receptor-associated factor 2 [K03173; EC 2.3.2.27]
101155367: TNF receptor-associated factor 2 [K03173; EC 2.3.2.27]
101167626: TNF receptor-associated factor 2 isoform X2 [K03173; EC 2.3.2.27]
daxx (101167464): death domain-associated protein 6 [K02308]
myd88 (101168580): myeloid differentiation primary response protein MyD88 isoform X2 [K04729]
irak1 (101166698): interleukin-1 receptor-associated kinase 1 isoform X1 [K04730; EC 2.7.11.1]
irak4 (101158603): interleukin-1 receptor-associated kinase 4 isoform X1 [K04733; EC 2.7.11.1]
traf6 (101161132): TNF receptor-associated factor 6 isoform X1 [K03175; EC 2.3.2.27]
gadd45aa (100049506): growth arrest and DNA damage-inducible protein GADD45 alpha [K04402]
gadd45b (101165223): growth arrest and DNA damage-inducible protein GADD45 beta [K04402]
gadd45ga (101162606): growth arrest and DNA damage-inducible protein GADD45 gamma [K04402]
gadd45gb.1 (101174118): growth arrest and DNA damage-inducible protein GADD45 gamma-like [K04402]
101155619: growth arrest and DNA damage-inducible protein GADD45 gamma-like [K04402]
101163042: growth arrest and DNA damage-inducible protein GADD45 beta isoform X1 [K04402]
111946817: growth arrest and DNA damage-inducible protein GADD45 beta-like [K04402]
tab1 (101163057): TGF-beta-activated kinase 1 and MAP3K7-binding protein 1 isoform X1 [K04403]
tab2 (101168511): TGF-beta-activated kinase 1 and MAP3K7-binding protein 2 isoform X1 [K04404]
ecsit (101156202): evolutionarily conserved signaling intermediate in Toll pathway, mitochondrial [K04405]
map4k3b (101165250): mitogen-activated protein kinase kinase kinase kinase 3 isoform X1 [K04406; EC 2.7.11.1]
101174648: mitogen-activated protein kinase kinase kinase kinase 4 isoform X1 [K04407; EC 2.7.11.1]
101157981: mitogen-activated protein kinase kinase kinase kinase 4 isoform X1 [K04407; EC 2.7.11.1]
si:zfos-2326c3.2 (101156098): mitogen-activated protein kinase kinase kinase kinase 4 isoform X1 [K04407; EC 2.7.11.1]
pak1 (101164663): serine/threonine-protein kinase PAK 1 [K04409; EC 2.7.11.1]
pak2b (101167280): serine/threonine-protein kinase PAK 2 [K04410; EC 2.7.11.1]
101169249: serine/threonine-protein kinase PAK 2 [K04410; EC 2.7.11.1]
101175466: serine/threonine-protein kinase 4 [K04411]
stk3 (101155570): serine/threonine-protein kinase 3 [K04412]
map4k2 (101155229): mitogen-activated protein kinase kinase kinase kinase 2 isoform X1 [K04414; EC 2.7.11.1]
map3k8 (101159779): mitogen-activated protein kinase kinase kinase 8 [K04415; EC 2.7.11.25]
101166009: mitogen-activated protein kinase kinase kinase 11 [K04419; EC 2.7.11.25]
map3k2 (101160297): mitogen-activated protein kinase kinase kinase 2 isoform X1 [K04420; EC 2.7.11.25]
map3k3 (101169290): mitogen-activated protein kinase kinase kinase 3 [K04421; EC 2.7.11.25]
map3k22 (101156127): mitogen-activated protein kinase kinase kinase 3 [K04421; EC 2.7.11.25]
map3k9 (101169326): mitogen-activated protein kinase kinase kinase 9 [K04417; EC 2.7.11.25]
map3k10 (101161665): mitogen-activated protein kinase kinase kinase 10 isoform X1 [K04418; EC 2.7.11.25]
map3k21 (101172131): mitogen-activated protein kinase kinase kinase 21 isoform X1 [K17534; EC 2.7.11.25]
101160549: mitogen-activated protein kinase kinase kinase 12 isoform X2 [K04423; EC 2.7.11.25]
map3k12 (101162759): mitogen-activated protein kinase kinase kinase 12 [K04423; EC 2.7.11.25]
map3k13 (101170310): mitogen-activated protein kinase kinase kinase 13 [K04422; EC 2.7.11.25]
map3k20a (101160858): mitogen-activated protein kinase kinase kinase 20 [K04424; EC 2.7.11.25]
101168074: mitogen-activated protein kinase kinase kinase 21 [K04424; EC 2.7.11.25]
si:ch211-1i11.3 (101167985): mitogen-activated protein kinase kinase kinase 5 isoform X1 [K04426; EC 2.7.11.25]
map3k5 (101175702): mitogen-activated protein kinase kinase kinase 5 [K04426; EC 2.7.11.25]
map3k7 (101164271): mitogen-activated protein kinase kinase kinase 7 isoform X1 [K04427; EC 2.7.11.25]
105356874: mitogen-activated protein kinase kinase kinase 7-like [K04427; EC 2.7.11.25]
map3k4 (101174856): mitogen-activated protein kinase kinase kinase 4 isoform X1 [K04428; EC 2.7.11.25]
taok2b (101155230): serine/threonine-protein kinase TAO2 isoform X2 [K04429; EC 2.7.11.1]
taok3a (101156330): serine/threonine-protein kinase TAO3 [K04429; EC 2.7.11.1]
101163990: serine/threonine-protein kinase TAO1 [K04429; EC 2.7.11.1]
taok1a (101166893): serine/threonine-protein kinase TAO1 [K04429; EC 2.7.11.1]
taok2a (101169206): serine/threonine-protein kinase TAO2 [K04429; EC 2.7.11.1]
taok3b (101160676): serine/threonine-protein kinase TAO3 [K04429; EC 2.7.11.1]
map2k4a (101174917): dual specificity mitogen-activated protein kinase kinase 4 isoform X1 [K04430; EC 2.7.12.2]
map2k4b (101161098): dual specificity mitogen-activated protein kinase kinase 4 isoform X2 [K04430; EC 2.7.12.2]
map2k7 (101164950): dual specificity mitogen-activated protein kinase kinase 7 isoform X1 [K04431; EC 2.7.12.2]
101170843: dual specificity mitogen-activated protein kinase kinase 6 [K04433; EC 2.7.12.2]
map2k6 (101163933): dual specificity mitogen-activated protein kinase kinase 6 [K04433; EC 2.7.12.2]
mapk8ip1a (105354262): C-Jun-amino-terminal kinase-interacting protein 1 [K04434]
mapk8ip1b (101159567): C-Jun-amino-terminal kinase-interacting protein 1 [K04434]
mapk8ip2 (101169779): C-Jun-amino-terminal kinase-interacting protein 2 isoform X1 [K04435]
mapk8ip3 (101157621): C-Jun-amino-terminal kinase-interacting protein 3 isoform X1 [K04436]
flna (101173301): filamin-A isoform X3 [K04437]
crk (101157634): adapter molecule crk isoform X1 [K04438]
110016423: adapter molecule crk [K04438]
crkl (101164077): crk-like protein [K04438]
arrb1 (101163309): beta-arrestin-1 [K04439]
arrb2 (101159286): beta-arrestin-2 [K04439]
mapk9 (101157952): mitogen-activated protein kinase 9 [K04440; EC 2.7.11.24]
mapk10 (101168799): mitogen-activated protein kinase 10 isoform X1 [K04440; EC 2.7.11.24]
mapk8a (101164997): mitogen-activated protein kinase 8 isoform X4 [K04440; EC 2.7.11.24]
mapk8b (101158978): mitogen-activated protein kinase 8 isoform X1 [K04440; EC 2.7.11.24]
mapk13 (101171243): mitogen-activated protein kinase 13 [K04441; EC 2.7.11.24]
mapk14a (101160731): mitogen-activated protein kinase 14A isoform X1 [K04441; EC 2.7.11.24]
mapk12a (101159668): mitogen-activated protein kinase 12 [K04441; EC 2.7.11.24]
mapk14b (101162042): mitogen-activated protein kinase 14A isoform X1 [K04441; EC 2.7.11.24]
zgc:171775 (101172944): mitogen-activated protein kinase 12 [K04441; EC 2.7.11.24]
mapk11 (101175696): mitogen-activated protein kinase 11 [K04441; EC 2.7.11.24]
mapk12b (101154993): mitogen-activated protein kinase 12 isoform X1 [K04441; EC 2.7.11.24]
mapkapk5 (101160912): MAP kinase-activated protein kinase 5 [K04442; EC 2.7.11.1]
mapkapk2a (101157364): MAP kinase-activated protein kinase 2 [K04443; EC 2.7.11.1]
mapkapk3 (101159256): MAP kinase-activated protein kinase 2 isoform X1 [K04444; EC 2.7.11.1]
101156158: MAP kinase-activated protein kinase 2 [K04444; EC 2.7.11.1]
rps6ka5 (101166594): ribosomal protein S6 kinase alpha-5 isoform X1 [K04445; EC 2.7.11.1]
rps6ka4 (101167564): ribosomal protein S6 kinase alpha-4 [K16510; EC 2.7.11.1]
cdc25b (101168663): M-phase inducer phosphatase 2 isoform X2 [K05866; EC 3.1.3.48]
nfatc1 (101161493): nuclear factor of activated T-cells, cytoplasmic 1 [K04446]
nfatc1 (101158005): nuclear factor of activated T-cells, cytoplasmic 1 [K04446]
nfatc3a (101173291): nuclear factor of activated T-cells, cytoplasmic 3 isoform X1 [K17333]
101172896: nuclear factor of activated T-cells, cytoplasmic 3-like [K17333]
jun (101174822): transcription factor AP-1 [K04448]
jun (101173011): transcription factor AP-1 [K04448]
june (101160956): transcription factor AP-1 [K04448]
jund (101168195): transcription factor jun-D [K04449]
atf2 (101161843): cyclic AMP-dependent transcription factor ATF-2 isoform X1 [K04450]
tp53 (100049321): cellular tumor antigen p53 [K04451]
ddit3 (101163653): DNA damage-inducible transcript 3 protein [K04452]
101169155: protein max [K04453]
max (101172048): protein max isoform X7 [K04453]
mef2cb (101160563): myocyte-specific enhancer factor 2C isoform X9 [K04454]
mef2ca (101160992): myocyte-specific enhancer factor 2C-like isoform X1 [K04454]
101166150: heat shock protein beta-1 [K04455]
akt3b (101174244): RAC-gamma serine/threonine-protein kinase [K04456; EC 2.7.11.1]
akt3a (101162468): RAC-gamma serine/threonine-protein kinase [K04456; EC 2.7.11.1]
101174851: RAC-beta serine/threonine-protein kinase isoform X1 [K04456; EC 2.7.11.1]
akt1 (101172294): RAC-alpha serine/threonine-protein kinase [K04456; EC 2.7.11.1]
akt2 (101155451): RAC-beta serine/threonine-protein kinase [K04456; EC 2.7.11.1]
ppm1na (101159369): protein phosphatase 1A [K04457; EC 3.1.3.16]
ppm1nb (101170947): protein phosphatase 1B [K04457; EC 3.1.3.16]
ppm1aa (101155070): protein phosphatase 1A isoform X3 [K04457; EC 3.1.3.16]
ptprr (101171625): receptor-type tyrosine-protein phosphatase R [K04458; EC 3.1.3.48]
ptpn5 (101163224): tyrosine-protein phosphatase non-receptor type 5 [K18018; EC 3.1.3.48]
ptpn7 (101170079): tyrosine-protein phosphatase non-receptor type 7 [K18019; EC 3.1.3.48]
dusp1 (101173794): dual specificity protein phosphatase 1 [K21278; EC 3.1.3.16, 3.1.3.48]
si:ch211-195b15.8 (101174193): dual specificity protein phosphatase 8 [K04459; EC 3.1.3.16, 3.1.3.48]
dusp8a (101161296): dual specificity protein phosphatase 8 isoform X1 [K04459; EC 3.1.3.16, 3.1.3.48]
dusp2 (101157459): dual specificity protein phosphatase 2 [K04459; EC 3.1.3.16, 3.1.3.48]
dusp16 (111946967): dual specificity protein phosphatase 16 [K04459; EC 3.1.3.16, 3.1.3.48]
dusp4 (101166402): dual specificity protein phosphatase 4 [K04459; EC 3.1.3.16, 3.1.3.48]
dusp5 (101158832): dual specificity protein phosphatase 5 [K04459; EC 3.1.3.16, 3.1.3.48]
dusp7 (101158099): dual specificity protein phosphatase 7 [K04459; EC 3.1.3.16, 3.1.3.48]
101175078: dual specificity protein phosphatase 7 [K04459; EC 3.1.3.16, 3.1.3.48]
dusp6 (101164462): dual specificity protein phosphatase 6 [K21946; EC 3.1.3.16, 3.1.3.48]
dusp10 (101167166): dual specificity protein phosphatase 10 [K20216; EC 3.1.3.16, 3.1.3.48]
dusp3a (101173264): dual specificity protein phosphatase 3 [K17614; EC 3.1.3.16, 3.1.3.48]
101172819: dual specificity protein phosphatase 3 [K17614; EC 3.1.3.16, 3.1.3.48]
ppp5c (101158545): serine/threonine-protein phosphatase 5 [K04460; EC 3.1.3.16]
ppm1bb (101156612): protein phosphatase 1B isoform X1 [K04461; EC 3.1.3.16]
ppm1ba (101157967): protein phosphatase 1B isoform X1 [K04461; EC 3.1.3.16]
hspa1b (100125492): heat shock protein 70 [K03283]
hsc70 (100125493): heat shock protein 70 [K03283]
hspa8 (100049425): heat shock cognate 71 kDa protein [K03283]
111947723: heat shock 70 kDa protein 1 [K03283]
101169944: heat shock 70 kDa protein 1 [K03283]
111947725: heat shock 70 kDa protein 1 [K03283]
hspa8b (100125490): heat shock cognate 70 kDa protein [K03283]
101169455: heat shock 70 kDa protein 1-like [K03283]
mecom (101169474): MDS1 and EVI1 complex locus protein EVI1 isoform X1 [K04462; EC 2.1.1.367]
map2k5 (101169919): dual specificity mitogen-activated protein kinase kinase 5 isoform X2 [K04463; EC 2.7.12.2]
mapk7 (101157651): mitogen-activated protein kinase 7 [K04464; EC 2.7.11.24]
nr4a1 (101175402): nuclear receptor subfamily 4 group A member 1 [K04465]
101165550: probable nuclear hormone receptor HR38 [K04465]
map3k14a (101174595): mitogen-activated protein kinase kinase kinase 14 [K04466; EC 2.7.11.25]
map3k14b (101166422): uncharacterized protein LOC101166422 isoform X1 [K04466; EC 2.7.11.25]
101171857: inhibitor of nuclear factor kappa-B kinase subunit alpha [K04467; EC 2.7.11.10]
101159621: inhibitor of nuclear factor kappa-B kinase subunit alpha [K04467; EC 2.7.11.10]
ikbkb (101170684): inhibitor of nuclear factor kappa-B kinase subunit beta [K07209; EC 2.7.11.10]
ikbkg (101162681): NF-kappa-B essential modulator isoform X1 [K07210]
nlk2 (101162387): serine/threonine-protein kinase NLK [K04468; EC 2.7.11.24]
nlk1 (101168711): serine/threonine-protein kinase NLK2 [K04468; EC 2.7.11.24]
nfkb1 (101167764): nuclear factor NF-kappa-B p105 subunit isoform X1 [K02580]
nfkb2 (101166900): nuclear factor NF-kappa-B p100 subunit isoform X3 [K04469]
rela (101158728): putative transcription factor p65 homolog [K04735]
relb (101157716): transcription factor RelB isoform X2 [K09253]

Compounds on the reference map, across all species:
Calcium cation; Diacylglycerol; Lipopolysaccharide; 3',5'-Cyclic AMP; D-myo-Inositol 1,4,5-trisphosphate

This pathway is MAPK signaling pathway - Oryzias latipes (Japanese medaka).
KEGG pathway ola04010
Class: Environmental Information Processing > Signal transduction

The mitogen-activated protein kinase (MAPK) cascade is a highly conserved module that is involved in various cellular functions, including cell proliferation, differentiation and migration. Mammals express at least four distinctly regulated groups of MAPKs, extracellular signal-related kinases (ERK)-1/2, Jun amino-terminal kinases (JNK1/2/3), p38 proteins (p38alpha/beta/gamma/delta) and ERK5, that are activated by specific MAPKKs: MEK1/2 for ERK1/2, MKK3/6 for the p38, MKK4/7 (JNKK1/2) for the JNKs, and MEK5 for ERK5. Each MAPKK, however, can be activated by more than one MAPKKK, increasing the complexity and diversity of MAPK signalling. Presumably each MAPKKK confers responsiveness to distinct stimuli. For example, activation of ERK1/2 by growth factors depends on the MAPKKK c-Raf, but other MAPKKKs may activate ERK1/2 in response to pro-inflammatory stimuli.

Related pathways:
Phosphatidylinositol signaling system; Cell cycle; p53 signaling pathway; Apoptosis; Wnt signaling pathway
